Organism: Arabidopsis thaliana
Source: MapMan bin assignment (MapMan store resource 532)

Genes assigned to this bin (1):
- MCD1 (multiple chloroplast division site 1)

MapMan bin: Cell division > plastid division > spatial regulation > MinD-interacting factor (MCD1)
Identifier: 13.5.2.2
Parent bin: Cell division > plastid division > spatial regulation
